Complex: Predicted complex CAMK1G-LILRA5-WRAP73-ZBTB44
Organism: Homo sapiens
Complex Portal accession: CPX-18705

Components:
- LILRA5 (Leukocyte immunoglobulin-like receptor subfamily A member 5, UniProt A6NI73)
- ZBTB44 (Zinc finger and BTB domain-containing protein 44, UniProt Q8NCP5)
- CAMK1G (Calcium/calmodulin-dependent protein kinase type 1G, UniProt Q96NX5)
- WRAP73 (WD repeat-containing protein WRAP73, UniProt Q9P2S5)

hu.MAP: huMAP3_12463.1
Evidence: machine learning method evidence used in automatic assertion (ECO:0008004)